One subsystem of 2599927.4 (emmamglass/ProbioticsAndWomensHealth), a genome-scale metabolic model of Francisella salimarina: 5 reactions and 12 genes.
The model file names no subsystems; reactions are grouped by the subsystem or pathway that their identifiers have in BiGG, VMH, KEGG or MetaCyc, so a group may be only a fragment of its pathway.
Identifiers like lug:FPZ22_04235 are KEGG genes, often of other species, which seem to stand in for this genome's matching genes.

- Selenate + ATP <=> PPi + Adenylylselenate in the cytosol. ATP:selenate adenylyltransferase (EC 2.7.7.4), encoded by lug:FPZ22_04235 or pgb:H744_2c0011 or brk:CWS35_01960 or bja:bll1475 or pmob:HG718_01310 or rgr:FZ934_02315.
- Selenite + 3 NADPH + 4 H+ <=> Selenide + 3 H2O + 3 NADP in the cytosol. Hydrogen selenide:NADP+ oxidoreductase (EC 1.8.1.-, 1.8.1.9), encoded by mkn:MKAN_27165 or cthm:CFE_1006 or nat:NJ7G_1520 or fmi:F0R74_01295 or haly:HYG82_07210.
- Methylselenic acid + 2 NADPH + 3 H+ <=> Methaneselenol + 2 H2O + 2 NADP in the cytosol. methaneselenol:NADP+ oxidoreductase (EC 1.8.1.9), encoded by mkn:MKAN_27165 or cthm:CFE_1006 or nat:NJ7G_1520 or fmi:F0R74_01295 or haly:HYG82_07210.
- H2O + Se-Methylselenocysteine <=> NH3 + Pyruvate + Methaneselenol in the cytosol. Se-methyl-L-selenocysteine methaneselenol-lyase (deaminating; pyruvate-forming) (EC 4.4.1.16), encoded by fmi:F0R74_09040.
- Selenomethionine + H2O <=> Methaneselenol + NH3 + 2-Oxobutyrate in the cytosol. Selenomethionine methanethiol-lyase (deaminating) (EC 4.4.1.1, 4.4.1.11), encoded by fmi:F0R74_09040.

Subsystem: Selenocompound metabolism